Vitamin A metabolism in Eggerthella lenta DSM 15644
Subsystem of AGORA2 Eggerthella lenta DSM 15644, a genome-scale metabolic model of Eggerthella lenta DSM 15644, version 2.01. It holds 3 reactions and 4 genes.

- Palmitoyl-CoA (n-C16:0CoA) + 11-cis-retinol <=> 11-Cis-Retinyl-Palmitate + Coenzyme A in the cytosol. Long-Chain-Alcohol O-Fatty-Acyltransferase (EC 2.3.1.75, 2.3.1.76, 2.3.1.135), encoded by Eggerthella_lenta_DSM15644.CDS.1484 or Eggerthella_lenta_DSM15644.CDS.1484_CDS.
- Nicotinamide adenine dinucleotide + All-trans-Retinol <=> proton + Nicotinamide adenine dinucleotide - reduced + All-trans-Retinal in the cytosol. Retinol Dehydrogenase (All-Trans) (EC 1.1.1.1, 1.1.1.105), encoded by Eggerthella_lenta_DSM15644.CDS.2793 or Eggerthella_lenta_DSM15644.CDS.2793_CDS.
- Acyl coenzyme A + All-trans-Retinol <=> Retinyl Ester + Coenzyme A + proton in the cytosol. Acyl-CoA:retinol O-acyltransferase, encoded by Eggerthella_lenta_DSM15644.CDS.1484 or Eggerthella_lenta_DSM15644.CDS.1484_CDS.

Genes: Eggerthella_lenta_DSM15644.CDS.1484, Eggerthella_lenta_DSM15644.CDS.1484_CDS, Eggerthella_lenta_DSM15644.CDS.2793, Eggerthella_lenta_DSM15644.CDS.2793_CDS